# Folate transport and metabolism - Aquiluna sp. KACHI24
KEGG pathway aqk04981
Organism: Aquiluna sp. KACHI24 (Prokaryotes > Bacteria > Actinomycetota > Aquiluna)
The steps and any description are KEGG's general ones. This genome's genes are matched to them by orthology.
Only part of this genome's gene assignments is listed here.
Class: Organismal Systems > Digestive system

Genes
  glyA1 (AKACHI_02320): glycine hydroxymethyltransferase [K00600; EC 2.1.2.1]
